Organism: Lotus japonicus
Source: MapMan bin assignment (PLAZA 5.0)

Genes assigned to this bin (1):
- Lj1g0008204

MapMan bin: RNA processing > RNA modification > thiolation > CTU1-URM1 pathway > sulfur carrier protein (URM1)
Identifier: 16.5.5.1.2
Parent bin: RNA processing > RNA modification > thiolation > CTU1-URM1 pathway
